DTDP-L-rhamnose biosynthesis in Enterococcus termitis

Class: Carbohydrate biosynthesis. Proteins placed by automatic annotation (unreviewed entries).

Member: dTDP-4-dehydrorhamnose 3,5-epimerase (EC 5.1.3.13). Genes: BCR25_00565 (A0A1E5H638)
  dTDP-4-dehydro-6-deoxy-alpha-D-glucose = dTDP-4-dehydro-beta-L-rhamnose [RHEA:16969]
Other members. Genes: BCR25_00575 (A0A1E5H5Z6)
